Organism: Miscanthus sinensis
Source: MapMan bin assignment (PLAZA 5.0)

Component RPA1 (8):
Misin01G437800, Misin02G431300, Misin07G375900, Misin07G510100, Misin08G140400, Misin08G291000, Misin16G007300, MisinT487800

Component RPA2 (6):
Misin19G247900, Misin07G417000, Misin18G243700, Misin08G211700, MisinT029800, Misin07G555700

Component RPA3 (3):
Misin05G114800, Misin06G089300, Misin11G117100

MapMan bin: Cell cycle organisation > DNA replication > elongation > single-stranded-DNA binding RPA complex
Identifier: 13.2.3.5
Parent bin: Cell cycle organisation > DNA replication > elongation
Child terms with annotated genes: Cell cycle organisation > DNA replication > elongation > single-stranded-DNA binding RPA complex > component RPA1 (8); Cell cycle organisation > DNA replication > elongation > single-stranded-DNA binding RPA complex > component RPA2 (6); Cell cycle organisation > DNA replication > elongation > single-stranded-DNA binding RPA complex > component RPA3 (3)
